93221.13 (emmamglass/ProbioticsAndWomensHealth): Drug metabolism - cytochrome P450
Organism: Pandoraea pulmonicola
8 reactions and 30 genes.
The model file names no subsystems; reactions are grouped by the subsystem or pathway that their identifiers have in BiGG, VMH, KEGG or MetaCyc, so a group may be only a fragment of its pathway.
Gene identifiers with a prefix, such as reh:H16_B0517, appear to be sequence matches in KEGG and can belong to other species.

- 2-Phenyl-1,3-propanediol monocarbamate + NAD <=> 3-Carbamoyl-2-phenylpropionaldehyde + NADH + H+ in the cytosol. 2-phenyl-1,3-propanediol monocarbamate:NAD+ oxidoreductase (EC 1.1.1.1), encoded by reh:H16_B0517 or reh:H16_B1699 or rpc:RPC_2974 or atu:Atu1595 or ppul:RO07_19970 or rme:Rmet_4943 or ppul:RO07_04520.
- 4-Hydroxy-5-phenyltetrahydro-1,3-oxazin-2-one + NAD => 5-Phenyl-1,3-oxazinane-2,4-dione + NADH + H+ in the cytosol. 4-hydroxy-5-phenyltetrahydro-1,3-oxazin-2-one:NAD+ oxidoreductase (EC 1.1.1.1), encoded by reh:H16_B0517 or reh:H16_B1699 or rpc:RPC_2974 or atu:Atu1595 or ppul:RO07_19970 or rme:Rmet_4943 or ppul:RO07_04520.
- Aldophosphamide + NADH + H+ <=> Alcophosphamide + NAD in the cytosol. alcophosphamide:NAD+ oxidoreductase (EC 1.1.1.1), encoded by reh:H16_B0517 or reh:H16_B1699 or rpc:RPC_2974 or atu:Atu1595 or ppul:RO07_19970 or rme:Rmet_4943 or ppul:RO07_04520.
- GSH + Aldophosphamide <=> 4-Glutathionyl cyclophosphamide + H2O in the cytosol. 4-Glutathionyl Cyclophosphamide Hydrolase (EC 2.5.1.18), encoded by ppul:RO07_13000 or ppul:RO07_23335 or hoh:Hoch_1299 or ppul:RO07_15675 or rei:IE4771_CH02449 or samy:DB32_006865 or hsi:BOX17_13615 or ppul:RO07_10175 or reh:H16_B0522 or abs:AZOBR_p1130155 or ppul:RO07_18100 or rse:F504_955 or ppul:RO07_12175 or cthe:Chro_0852 or ppul:RO07_15640 or ppul:RO07_11580 or ppul:RO07_09025 or ccup:BKK81_23820 or ppul:RO07_09905 or sjp:SJA_C1-19860.
- Tamoxifen + NADPH + O2 <=> Tamoxifen N-oxide + H2O + NADP in the cytosol. tamoxifen,NADPH:oxygen oxidoreductase (N-oxide-forming) (EC 1.14.13.8), encoded by strd:NI25_35640.
- Demethylcitalopram + H2O + O2 => Citalopram aldehyde + H2O2 + Methanamine in the cytosol. Demethylcitalopram:Oxygen Oxidoreductase(Deaminating)(Flavin-Containing) (EC 1.4.3.4), encoded by ppul:RO07_06240 or sedi:EBB79_02775.
- Citalopram + H2O + O2 <=> (CH3)2NH + H2O2 + Citalopram aldehyde in the cytosol. Citalopram:oxygen oxidoreductase(deaminating)(flavin-containing) (EC 1.4.3.4), encoded by ppul:RO07_06240 or sedi:EBB79_02775.
- Didemethylcitalopram + H2O + O2 => NH3 + H2O2 + Citalopram aldehyde in the cytosol. Didemethylcitalopram:Oxygen Oxidoreductase(Deaminating)(Flavin-Containing) (EC 1.4.3.4), encoded by ppul:RO07_06240 or sedi:EBB79_02775.

Genes: reh:H16_B0517, reh:H16_B1699, rpc:RPC_2974, atu:Atu1595, ppul:RO07_19970, rme:Rmet_4943, ppul:RO07_04520, ppul:RO07_13000, ppul:RO07_23335, hoh:Hoch_1299, ppul:RO07_15675, rei:IE4771_CH02449, samy:DB32_006865, hsi:BOX17_13615, ppul:RO07_10175, reh:H16_B0522, abs:AZOBR_p1130155, ppul:RO07_18100, rse:F504_955, ppul:RO07_12175, cthe:Chro_0852, ppul:RO07_15640, ppul:RO07_11580, ppul:RO07_09025, ccup:BKK81_23820, ppul:RO07_09905, sjp:SJA_C1-19860, strd:NI25_35640, ppul:RO07_06240, sedi:EBB79_02775